Lipoprotein biosynthesis (diacylglyceryl transfer) in Dyella choica

Class: Protein modification. Proteins placed by automatic annotation (unreviewed entries).

Member: phosphatidylglycerol--prolipoprotein diacylglyceryl transferase (EC 2.5.1.145). Genes: lgt (EKH80_08835, A0A3S0S138)
  L-cysteinyl-[prolipoprotein] + a 1,2-diacyl-sn-glycero-3-phospho-(1'-sn-glycerol) = an S-1,2-diacyl-sn-glyceryl-L-cysteinyl-[prolipoprotein] + sn-glycerol 1-phosphate + H(+) [RHEA:56712]
